One subsystem of EMBL GEMs Deinococcus soli Cha et al 2016 N5, a genome-scale metabolic model of Deinococcus soli Cha et al 2016 N5: 90 reactions and 66 genes.
The model file names no subsystems; reactions are grouped by the subsystem or pathway that their identifiers have in BiGG, VMH, KEGG or MetaCyc, so a group may be only a fragment of its pathway.

1. S-Propane-1,2-diol facilitated transport
   (S)-Propane-1,2-diol [extracellular space] <-> (S)-Propane-1,2-diol [cytosol]

2. 5-dehydro-D-gluconate reductase, EC 1.1.1.69
   5-Dehydro-D-gluconate + H+ + NADPH <-> D-Gluconate + NADP+  (cytosol)
   Genes: WP_046843016.1

3. Gluconokinase, EC 2.7.1.12
   ATP + D-Gluconate -> 6-Phospho-D-gluconate + ADP + H+  (cytosol)
   Genes: WP_046844898.1

4. N-acetylmuramate 6-phosphate hydrolase, EC 4.2.1.126
   N-acetylmuramate 6-phosphate + H2O -> N-Acetyl-D-glucosamine 6-phosphate + D-Lactate  (cytosol)

5. N-acetylmannosamine 6-phosphate epimerase, EC 5.1.3.9
   N-Acetyl-D-mannosamine 6-phosphate <-> N-Acetyl-D-glucosamine 6-phosphate  (cytosol)
   Genes: WP_046842356.1

6. N-acetyl-D-mannosamine kinase, EC 2.7.1.60
   N-Acetyl-D-mannosamine + ATP -> N-Acetyl-D-mannosamine 6-phosphate + ADP + H+  (cytosol)
   Genes: WP_046844838.1

7. L-fucose isomerase, EC 5.3.1.3
   D Arabinose <-> D-Ribulose  (cytosol)
   Genes: WP_046844224.1

8. 6-phospho-beta-glucosidase
   H2O + 6pgg c -> D-Glucose 6-phosphate + D-Glucose  (cytosol)
   Genes: WP_046843559.1

9. Phosphoglucomutase, EC 5.4.2.5
   D-Glucose 1-phosphate <-> D-Glucose 6-phosphate  (cytosol)
   Genes: WP_046844185.1 or WP_046845309.1 or WP_052751131.1

10. Alpha,alpha-trehalose-phosphate synthase (UDP-forming), EC 2.4.1.15
   D-Glucose 6-phosphate + UDPglucose -> H+ + Alpha,alpha'-Trehalose 6-phosphate + UDP  (cytosol)

11. Trehalose-6-phosphate hydrolase, EC 3.2.1.93
   H2O + Alpha,alpha'-Trehalose 6-phosphate -> D-Glucose 6-phosphate + D-Glucose  (cytosol)
   Genes: WP_046842971.1

12. Xylose isomerase, EC 5.3.1.5
   D-Glucose <-> D-Fructose  (cytosol)
   Genes: WP_046843932.1

13. Hexokinase (D-fructose:ATP), EC 2.7.1.4
   ATP + D-Fructose -> ADP + D-Fructose 6-phosphate + H+  (cytosol)
   Genes: WP_046842884.1 or WP_046844219.1

14. Mannose-6-phosphate isomerase, EC 5.3.1.8
   D-Mannose 6-phosphate <-> D-Fructose 6-phosphate  (cytosol)

15. Trehalose-phosphatase, EC 3.1.3.12
   H2O + Alpha,alpha'-Trehalose 6-phosphate -> Phosphate + Trehalose  (cytosol)
   Genes: WP_046843613.1

16. Maltose trehalose isomerase, EC 5.4.99.16
   Trehalose <-> Maltose  (cytosol)
   Genes: WP_046844298.1

17. Amylomaltase (maltotriose), EC 2.4.1.25
   Maltose + Maltotriose -> D-Glucose + Maltotetraose  (cytosol)
   Genes: WP_046842489.1

18. Amylomaltase (maltotetraose), EC 2.4.1.25
   Maltose + Maltotetraose -> D-Glucose + Maltopentaose  (cytosol)
   Genes: WP_046842489.1

19. Amylomaltase (maltopentaose), EC 2.4.1.25
   Maltose + Maltopentaose -> D-Glucose + Maltohexaose  (cytosol)
   Genes: WP_046842489.1

20. Amylomaltase (maltohexaose), EC 2.4.1.25
   Maltose + Maltohexaose -> D-Glucose + Maltoheptaose  (cytosol)
   Genes: WP_046842489.1

21. Maltodextrin glucosidase (maltoheptaose), EC 3.2.1.20
   H2O + Maltoheptaose -> D-Glucose + Maltohexaose  (cytosol)
   Genes: WP_046842971.1 or WP_046844772.1

22. Maltodextrin glucosidase (maltohexaose), EC 3.2.1.20
   H2O + Maltohexaose -> D-Glucose + Maltopentaose  (cytosol)
   Genes: WP_046842971.1 or WP_046844772.1

23. Maltodextrin glucosidase (maltopentaose), EC 3.2.1.74
   H2O + Maltopentaose -> D-Glucose + Maltotetraose  (cytosol)
   Genes: WP_046842971.1 or WP_046844772.1

24. Maltodextrin glucosidase (maltotetraose)
   H2O + Maltotetraose -> D-Glucose + Maltotriose  (cytosol)
   Genes: WP_046842971.1 or WP_046844772.1

25. Maltodextrin glucosidase (maltotriose), EC 3.2.1.20
   H2O + Maltotriose -> D-Glucose + Maltose  (cytosol)
   Genes: WP_046842971.1 or WP_046844772.1

26. Maltooligosyltrehalose synthase (maltotetraose)
   Maltotetraose -> Maltosyltrehalose  (cytosol)
   Genes: WP_046843128.1

27. Maltooligosyltrehalose trehalohydrolase (maltosyltrehalose)
   H2O + Maltosyltrehalose -> Maltose + Trehalose  (cytosol)
   Genes: WP_046843127.1

28. Maltooligosyltrehalose synthase (maltopentaose)
   Maltopentaose -> Maltotriosyltrehalose  (cytosol)
   Genes: WP_046843128.1

29. Maltooligosyltrehalose trehalohydrolase (maltotriosyltrehalose)
   H2O + Maltotriosyltrehalose -> Maltotriose + Trehalose  (cytosol)
   Genes: WP_046843127.1

30. Maltooligosyltrehalose synthase (maltohexaose)
   Maltohexaose -> Maltotetraosyltrehalose  (cytosol)
   Genes: WP_046843128.1

31. Maltooligosyltrehalose trehalohydrolase (maltotetraosyltrehalose)
   H2O + Maltotetraosyltrehalose -> Maltotetraose + Trehalose  (cytosol)
   Genes: WP_046843127.1

32. Maltooligosyltrehalose synthase (maltoheptaose)
   Maltoheptaose -> Maltopentaosyltrehalose  (cytosol)
   Genes: WP_046843128.1

33. Maltooligosyltrehalose trehalohydrolase (maltopentaosyltrehalose)
   H2O + Maltopentaosyltrehalose -> Maltopentaose + Trehalose  (cytosol)
   Genes: WP_046843127.1

34. Butyraldehyde:ferredoxin oxidoreductase
   Butanal + H2O + Ferredoxin (oxidized form 4:2) <-> Butyrate (n-C4:0) + 3 H+ + Ferredoxin (reduced form 4:2)  (cytosol)

35. Pyruvate synthase
   2-Oxobutanoate + CoA + Ferredoxin (oxidized form 4:2) <-> CO2 + H+ + Propanoyl-CoA + Ferredoxin (reduced form 4:2)  (cytosol)

36. 3-methyl-2-oxobutanoate dehydrogenase (ferredoxin)
   3-Methyl-2-oxobutanoate + CoA + Ferredoxin (oxidized form 4:2) <-> CO2 + H+ + Isobutyryl-CoA + Ferredoxin (reduced form 4:2)  (cytosol)

37. 2-methylcitrate synthase, EC 2.3.3.5
   H2O + Oxaloacetate + Propanoyl-CoA -> 2-Methylcitrate + CoA + H+  (cytosol)

38. 2-methylcitrate dehydratase, EC 4.2.1.79
   2-Methylcitrate -> Cis-2-Methylaconitate + H2O  (cytosol)

39. 2-methylisocitrate dehydratase, EC 4.2.1.99
   Cis-2-Methylaconitate + H2O <-> Methylisocitrate  (cytosol)
   Genes: WP_046844507.1

40. Methylisocitrate lyase, EC 4.1.3.30
   Methylisocitrate <-> Pyruvate + Succinate  (cytosol)
   Genes: WP_052751138.1

41. Phosphate acetyltransferase, EC 2.3.1.8
   Phosphate + Propanoyl-CoA -> CoA + Propanoyl phosphate  (cytosol)
   Genes: WP_046843614.1

42. Propionate kinase, EC 2.7.2.15
   ADP + Propanoyl phosphate <-> ATP + Propionate (n-C3:0)  (cytosol)
   Genes: WP_046843613.1

43. Acetate-CoA ligase (ADP-forming), EC 6.2.1.13
   ATP + CoA + Propionate (n-C3:0) -> ADP + Phosphate + Propanoyl-CoA  (cytosol)
   Genes: WP_052751085.1

44. 3,5-cyclic-nucleotide phosphodiesterase
   H2O + Cyclic diguanosine monophosphate -> H+ + 5-Phosphoguanylyl(3->5)guanosine  (cytosol)
   Genes: WP_046843357.1 or WP_052751037.1 or WP_052751077.1 or WP_052751089.1 or WP_052751123.1 or WP_052751166.1 or WP_081424654.1

45. Cytidine hydrolase, EC 3.2.2.8
   Cytidine + H2O -> Cytosine + D-Ribose  (cytosol)
   Genes: WP_046842842.1

46. Ribokinase, EC 2.7.1.15
   ATP + D-Ribose -> ADP + H+ + Alpha-D-Ribose 5-phosphate  (cytosol)
   Genes: WP_046844420.1 or WP_081424629.1

47. Phosphopentomutase, EC 5.4.2, 5.4.2.2, 5.4.2.7
   Alpha-D-Ribose 1-phosphate <-> Alpha-D-Ribose 5-phosphate  (cytosol)
   Genes: WP_046843336.1

48. Deoxyribokinase, EC 2.7.1.15
   ATP + Deoxyribose -> 2-Deoxy-D-ribose 5-phosphate + ADP + H+  (cytosol)
   Genes: WP_046844420.1 or WP_081424629.1

49. Deoxyribose-phosphate aldolase, EC 4.1.2.4
   2-Deoxy-D-ribose 5-phosphate -> Acetaldehyde + Glyceraldehyde 3-phosphate  (cytosol)
   Genes: WP_046842314.1

50. Tagatose-bisphosphate aldolase, EC 4.1.2.40
   D-Tagatose 1,6-biphosphate <-> Dihydroxyacetone phosphate + Glyceraldehyde 3-phosphate  (cytosol)

51. Glycerol-3-phosphate dehydrogenase (NADP), EC 1.1.1.94
   Glycerol 3-phosphate + NADP+ <-> Dihydroxyacetone phosphate + H+ + NADPH  (cytosol)
   Genes: WP_046844052.1

52. Phosphopentomutase 2 (deoxyribose), EC 5.4.2.7
   2-Deoxy-D-ribose 1-phosphate <-> 2-Deoxy-D-ribose 5-phosphate  (cytosol)
   Genes: WP_046843336.1

53. Fatty acid oxidation (Butanoyl-CoA )
   Butanoyl-CoA + FAD + H2O + NAD+ -> Acetoacetyl-CoA + FADH2 + H+ + NADH  (cytosol)

54. A-galactosidase (melibiose), EC 3.2.1.22
   H2O + Melibiose -> D-Galactose + D-Glucose  (cytosol)
   Genes: WP_046842509.1 or WP_046844772.1

55. Galactokinase, EC 2.7.1.6
   ATP + D-Galactose <-> ADP + Alpha-D-Galactose 1-phosphate + H+  (cytosol)
   Genes: WP_046842511.1

56. UDPglucose--hexose-1-phosphate uridylyltransferase, EC 2.7.7.12
   Alpha-D-Galactose 1-phosphate + UDPglucose <-> D-Glucose 1-phosphate + UDPgalactose  (cytosol)

57. UDPglucose 4-epimerase, EC 5.1.3.2
   UDPglucose <-> UDPgalactose  (cytosol)
   Genes: WP_046843579.1 or WP_046843742.1 or WP_046843803.1 or WP_046844242.1

58. Glucuronate isomerase (D-glucuronate), EC 5.3.1.12
   D-Glucuronate <-> D-Fructuronate  (cytosol)

59. Mannonate oxidoreductase, EC 1.1.1.57
   D-Mannonate + NAD+ <-> D-Fructuronate + H+ + NADH  (cytosol)
   Genes: WP_046843085.1

60. Hydroxypyruvate reductase (NADH), EC 1.1.1.81
   H+ + Hydroxypyruvate + NADH -> (R)-Glycerate + NAD+  (cytosol)
   Genes: WP_046842775.1 or WP_046844431.1

61. Tartronate semialdehyde reductase, EC 1.1.1.60
   2-Hydroxy-3-oxopropanoate + H+ + NADH <-> (R)-Glycerate + NAD+  (cytosol)
   Genes: WP_046842360.1

62. Hydroxypyruvate reductase (NADPH), EC 1.1.1.81
   H+ + Hydroxypyruvate + NADPH -> (R)-Glycerate + NADP+  (cytosol)
   Genes: WP_046844431.1

63. Ketoinositol reductase
   Myo-Inositol + NADP+ <-> H+ + NADPH + 2-Inosose  (cytosol)
   Genes: WP_046844309.1

64. B-galactosidase, EC 3.2.1.23
   H2O + Lactose -> D-Galactose + D-Glucose  (cytosol)
   Genes: WP_046842508.1 or WP_052751117.1

65. B-galactosidase, EC 3.2.1.23
   H2O + Lactose -> D-Galactose + D-Glucose  (periplasm)
   Genes: WP_052751117.1

66. Malate decarboxylating oxidoreductase (decarboxylating), EC 1.1.1.83
   D-Malate + NAD+ -> CO2 + NADH + Pyruvate  (cytosol)

67. Methylmalonyl-CoA mutase
   Succinyl-CoA -> (S)-Methylmalonyl-CoA  (cytosol)
   Genes: WP_046844483.1

68. Methylmalonyl-CoA decarboxylase, EC 4.1.1.9
   H+ + (S)-Methylmalonyl-CoA -> CO2 + Propanoyl-CoA  (cytosol)

69. Methylmalonyl-CoA epimerase, EC 5.1.99.1
   (R)-Methylmalonyl-CoA <-> (S)-Methylmalonyl-CoA  (cytosol)
   Genes: WP_046842317.1

70. Methylmalonyl-CoA mutase, EC 5.4.99.2
   Succinyl-CoA -> (R)-Methylmalonyl-CoA  (cytosol)
   Genes: WP_046844483.1 or (WP_046844289.1 and WP_046844686.1)

71. D-mannonate hydrolyase, EC 4.2.1.8
   D-Mannonate -> 2-Dehydro-3-deoxy-D-gluconate + H2O  (cytosol)

72. Phenylacetate-CoA ligase, EC 6.2.1.30
   ATP + CoA + Phenylacetic acid -> AMP + Phenylacetyl-CoA + Diphosphate  (cytosol)
   Genes: WP_046844244.1

73. Ring 1,2-phenylacetyl-CoA epoxidase (NADPH)
   H+ + NADPH + O2 + Phenylacetyl-CoA -> H2O + NADP+ + Ring 1,2-epoxyphenylacetyl-CoA  (cytosol)

74. Ring 1,2-epoxyphenylacetyl-CoA isomerase (oxepin-CoA forming)
   Ring 1,2-epoxyphenylacetyl-CoA <-> 2-oxepin-2(3H)-ylideneacetyl-CoA  (cytosol)
   Genes: WP_046843353.1

75. Oxepin-CoA hydrolase/ 3-oxo-5,6-dehydrosuberyl-CoA semialdehyde dehydrogenase (NADP+)
   2-oxepin-2(3H)-ylideneacetyl-CoA + 2 H2O + NADP+ -> 3-oxo-5,6-dehydrosuberyl-CoA + 2 H+ + NADPH  (cytosol)
   Genes: WP_046843902.1

76. 3-oxo-5,6-dehydrosuberyl-CoA thiolase, EC 2.3.1.223
   3-oxo-5,6-dehydrosuberyl-CoA + CoA -> 2,3-dehydroadipyl-CoA + Acetyl-CoA  (cytosol)
   Genes: WP_046843353.1 and WP_046844413.1

77. 2,3-dehydroadipyl-CoA hydratase, EC 4.2.1.17
   2,3-dehydroadipyl-CoA + H2O <-> (3S)-3-Hydroxyadipyl-CoA  (cytosol)
   Genes: WP_046844646.1

78. 3-hydroxyadipyl-CoA dehydrogenase (NAD+), EC 1.1.1.35
   (3S)-3-Hydroxyadipyl-CoA + NAD+ <-> H+ + NADH + 3-Oxoadipyl-CoA  (cytosol)

79. Phosphofructokinase, EC 2.7.1.56
   ATP + D-Tagatose 6-phosphate -> ADP + H+ + D-Tagatose 1,6-biphosphate  (cytosol)
   Genes: WP_046842828.1

80. Phosphoglycolate phosphatase, EC 3.1.3.18
   2-Phosphoglycolate + H2O -> Glycolate + Phosphate  (cytosol)
   Genes: WP_046842424.1 or WP_046843509.1 or WP_052751131.1

81. Glycolate oxidase
   Glycolate + Ubiquinone-8 -> Glyoxylate + Ubiquinol-8  (cytosol)
   Genes: WP_046842295.1 and WP_046842296.1 and WP_081424460.1

82. Glycolate oxidase
   Glycolate + Menaquinone 8 -> Glyoxylate + Menaquinol 8  (cytosol)
   Genes: WP_046842295.1 and WP_046842296.1 and WP_081424460.1

83. Glycolate oxidase
   2-Demethylmenaquinone 8 + Glycolate -> 2-Demethylmenaquinol 8 + Glyoxylate  (cytosol)
   Genes: WP_046842295.1 and WP_046842296.1 and WP_081424460.1

84. Phosphomannomutase, EC 5.4.2.8
   D-Mannose 1-phosphate <-> D-Mannose 6-phosphate  (cytosol)
   Genes: WP_046845309.1

85. Sucrose hydrolyzing enzyme, EC 3.2.1.48
   H2O + Sucrose -> D-Fructose + D-Glucose  (cytosol)
   Genes: WP_046842971.1

86. Uridine hydrolase, EC 3.2.2.3
   H2O + Uridine -> D-Ribose + Uracil  (cytosol)
   Genes: WP_046842842.1

87. Xylose isomerase, EC 5.3.1.5
   D-Xylose <-> D-Xylulose  (cytosol)
   Genes: WP_046843932.1

88. Xylulokinase, EC 2.7.1.17
   ATP + D-Xylulose -> ADP + H+ + D-Xylulose 5-phosphate  (cytosol)
   Genes: WP_046843931.1

89. Formyl-CoA Transferase, EC 2.8.3.16
   Formyl-CoA + Oxalate <-> Formate + Oxalyl-CoA  (cytosol)
   Genes: WP_046843650.1

90. Oxalyl-CoA decarboxylase, EC 4.1.1.8
   H+ + Oxalyl-CoA -> CO2 + Formyl-CoA  (cytosol)

Genes: WP_046843016.1, WP_052751085.1, WP_046842489.1, WP_046842356.1, WP_046844838.1, WP_046844224.1, WP_046843559.1, WP_046843357.1, WP_052751037.1, WP_052751077.1, WP_052751089.1, WP_052751123.1, WP_052751166.1, WP_081424654.1, WP_046842842.1, WP_046844646.1, WP_046844420.1, WP_081424629.1, WP_046842314.1, WP_046843650.1, WP_046844052.1, WP_046842511.1, WP_046842509.1, WP_046844772.1, WP_046842295.1, WP_046842296.1, WP_081424460.1, WP_046844898.1, WP_046842884.1, WP_046844219.1, WP_046842775.1, WP_046844431.1, WP_046844309.1, WP_046842508.1, WP_052751117.1, WP_046843085.1, WP_052751138.1, WP_046844507.1, WP_046842971.1, WP_046842317.1, WP_046844483.1, WP_046844289.1, WP_046844686.1, WP_046843127.1, WP_046843128.1, WP_046844298.1, WP_046843902.1, WP_046843353.1, WP_046844413.1, WP_046844244.1, WP_046842828.1, WP_046842424.1, WP_046843509.1, WP_052751131.1, WP_046844185.1, WP_046845309.1, WP_046843613.1, WP_046843336.1, WP_046843614.1, WP_046842360.1, WP_046843579.1, WP_046843742.1, WP_046843803.1, WP_046844242.1, WP_046843932.1, WP_046843931.1

Subsystem: Alternate Carbon Metabolism